Regulon: glysoja_003712 targets
Species: Glycine soja
Database: PlantRegMap
Method: promoter motif matches that lie in conserved elements or pass the FunTFBS conservation filter

Targets with a functional binding site (FunTFBS) (22):
glysoja_021175 glysoja_018611 glysoja_007663 glysoja_038929 glysoja_044977 glysoja_026272 glysoja_039270 glysoja_008561 glysoja_028436 glysoja_035637 glysoja_019530 glysoja_004953 glysoja_004476 glysoja_039292 glysoja_035807 glysoja_044319 glysoja_022428 glysoja_028879 glysoja_000674 glysoja_009096 glysoja_028008 glysoja_018289

Targets with a motif in a conserved element (29):
glysoja_020683, glysoja_006081, glysoja_023946, glysoja_008920, glysoja_004416, glysoja_016108, glysoja_014340, glysoja_044684, glysoja_003664, glysoja_005691, glysoja_033970, glysoja_008891, glysoja_008414, glysoja_022833, glysoja_001406, glysoja_010680, glysoja_033521, glysoja_030588, glysoja_009052, glysoja_037201, glysoja_009638, glysoja_002438, glysoja_020584, glysoja_034857, glysoja_045148,
glysoja_013719, glysoja_023546, glysoja_031378, glysoja_004542
